# Carbohydrate metabolism > trehalose metabolism > trehalose-6-phosphate synthase

Organism: Malus domestica
Source: MapMan bin assignment (PLAZA 5.0)

Genes assigned to this bin (3):
- MD03G1250300
- MD10G1270400
- MD11G1270400

Identifier: 3.3.1
Parent bin: Carbohydrate metabolism > trehalose metabolism
